glutaminyl-tRNAgln biosynthesis via transamidation

Organism: Solanum tuberosum
Source: PotatoCyc table of 20230103 (computationally predicted pathway/genome database)

Identifier: PWY-5921
Pathway class: Aminoacyl-tRNA Charging
Linked pathways: L-glutamate -> L-glutamate Biosynthesis
Evidence in the reference record: computational

Summary (from the reference record of this pathway):
The production of glutaminyl-tRNA-gln can occur in two different ways. In Gram-negative bacteria and in the cytosol of eukaryotic cells, there are separate tRNA synthetases for charging tRNAgln with L-glutamine and tRNAGlu with L-glutamate (see tRNA charging). However, Gram-positive bacteria (such as Bacillus subtilis), archaea and the chloroplasts and mitochondria of eukaryotic cells lack a synthetase for charging tRNAgln with L-glutamine (although in some protists and fungi, it is imported from the cytosol into mitochondria). This results in a misacylation of tRNAgln with L-glutamate by a nondiscriminating glutamyl-tRNAGlx synthetase. A second enzyme, glutamyl-tRNAGln amidotransferase, is used to transamidate the misacylated glutamyl-tRNA(gln) to glutaminyl-tRNA-gln. In [PMID 9342321] and in [PMID 18441100]). Other tRNA-dependent amino acid transformations have been reported for asparaginyl-tRNA, selenocysteinyl-tRNA and formylmethionyl-tRNA (reviewed in [PMID 9048478]).

Reactions in order:
1. a tRNAGln + L-glutamate + ATP => an L-glutamyl-[tRNAGln] + AMP + diphosphate (EC 6.1.1.24; RXN-9386)
   no enzyme is linked to this step in the database
2. ATP + an L-glutamyl-[tRNAGln] => a 5-phosphooxy-L-glutamyl-[tRNAGln] + ADP (RXN-20082)
   enzyme: enzyme, encoded by Soltu.DM.01G050780, Soltu.DM.03G032260, Soltu.DM.09G006780, Soltu.DM.09G006790, Soltu.DM.09G027560, Soltu.DM.10G003480, Soltu.DM.11G024380
3. L-glutamine + H2O => L-glutamate + ammonia + H+ (EC 3.5.1.38, 3.5.1.2; GLUTAMIN-RXN)
   enzyme: glutamin-(asparagin-)ase, encoded by Soltu.DM.01G017170, Soltu.DM.01G024590, Soltu.DM.01G024600, Soltu.DM.01G037990, Soltu.DM.01G038000, Soltu.DM.02G011280, Soltu.DM.02G022090, Soltu.DM.02G029780, Soltu.DM.03G009790, Soltu.DM.03G022630, Soltu.DM.04G018670, Soltu.DM.04G021290, Soltu.DM.05G000870, Soltu.DM.06G003070, Soltu.DM.07G026490, Soltu.DM.08G027880, Soltu.DM.01G050800, Soltu.DM.07G024300, Soltu.DM.09G006770, Soltu.DM.03G034640, Soltu.DM.06G032300, Soltu.DM.01G050780, Soltu.DM.03G032260, Soltu.DM.09G006780, Soltu.DM.09G006790, Soltu.DM.09G027560, Soltu.DM.10G003480, Soltu.DM.11G024380, Soltu.DM.03G029750, Soltu.DM.06G030720, Soltu.DM.12G025850, Soltu.DM.01G010620, Soltu.DM.06G003200, Soltu.DM.06G003320, Soltu.DM.06G003350, Soltu.DM.12G027510
   enzyme: glutaminase, encoded by Soltu.DM.11G022660
4. a 5-phosphooxy-L-glutamyl-[tRNAGln] + ammonium => an L-glutaminyl-[tRNAGln] + phosphate + H+ (RXN-20083)
   enzyme: enzyme, encoded by Soltu.DM.01G050780, Soltu.DM.03G032260, Soltu.DM.09G006780, Soltu.DM.09G006790, Soltu.DM.09G027560, Soltu.DM.10G003480, Soltu.DM.11G024380
   follows step 2

Genes (37): Soltu.DM.01G050780, Soltu.DM.03G032260, Soltu.DM.09G006780, Soltu.DM.09G006790, Soltu.DM.09G027560, Soltu.DM.10G003480, Soltu.DM.11G024380, Soltu.DM.01G017170, Soltu.DM.01G024590, Soltu.DM.01G024600, Soltu.DM.01G037990, Soltu.DM.01G038000, Soltu.DM.02G011280, Soltu.DM.02G022090, Soltu.DM.02G029780, Soltu.DM.03G009790, Soltu.DM.03G022630, Soltu.DM.04G018670, Soltu.DM.04G021290, Soltu.DM.05G000870, Soltu.DM.06G003070, Soltu.DM.07G026490, Soltu.DM.08G027880, Soltu.DM.01G050800, Soltu.DM.07G024300, Soltu.DM.09G006770, Soltu.DM.03G034640, Soltu.DM.06G032300, Soltu.DM.11G022660, Soltu.DM.03G029750, Soltu.DM.06G030720, Soltu.DM.12G025850, Soltu.DM.01G010620, Soltu.DM.06G003200, Soltu.DM.06G003320, Soltu.DM.06G003350, Soltu.DM.12G027510
